Organism: Dysgonomonas gadei ATCC BAA-286. Proteins placed by automatic annotation (unreviewed entries).

Other members. Genes: HMPREF9455_00249 (F5IT32)

Pathway: protein lipoylation via exogenous pathway (protein modification) in Dysgonomonas gadei ATCC BAA-286.
